Protein glycosylation in Drosophila kikkawai

Class: Protein modification. Proteins placed by automatic annotation (unreviewed entries).

Member: alpha-1,3-mannosyl-glycoprotein 2-beta-N-acetylglucosaminyltransferase (EC 2.4.1.101). Genes: Mgat1 (A0A6P4IS55)
  N(4)-(alpha-D-Man-(1->3)-[alpha-D-Man-(1->3)-[alpha-D-Man-(1->6)]-alpha-D-Man-(1->6)]-beta-D-Man-(1->4)-beta-D-GlcNAc-(1->4)-beta-D-GlcNAc)-L-asparaginyl-[protein] (N-glucan mannose isomer 5A1,2) + UDP-N-acetyl-alpha-D-glucosamine = N(4)-{beta-D-GlcNAc-(1->2)-alpha-D-Man-(1->3)-[alpha-D-Man-(1->3)-[alpha-D-Man-(1->6)]-alpha-D-Man-(1->6)]-beta-D-Man-(1->4)-beta-D-GlcNAc-(1->4)-beta-D-GlcNAc}-L-asparaginyl-[protein] + UDP + H(+) [RHEA:11456]
Member: alpha-1,6-mannosyl-glycoprotein 2-beta-N-acetylglucosaminyltransferase (EC 2.4.1.143). Genes: LOC108085037 (A0A6P4JQQ9)
  an N(4)-{beta-D-GlcNAc-(1->2)-alpha-D-Man-(1->3)-[alpha-D-Man-(1->6)]-beta-D-Man-(1->4)-beta-D-GlcNAc-(1->4)-beta-D-GlcNAc}-L-asparaginyl-[protein] + UDP-N-acetyl-alpha-D-glucosamine = N(4)-{beta-D-GlcNAc-(1->2)-alpha-D-Man-(1->3)-[beta-D-GlcNAc-(1->2)-alpha-D-Man-(1->6)]-beta-D-Man-(1->4)-beta-D-GlcNAc-(1->4)-beta-D-GlcNAc}-L-asparaginyl-[protein] + UDP + H(+) [RHEA:12941]
Member: glycoprotein 6-alpha-L-fucosyltransferase (EC 2.4.1.68). Genes: FucT6 (A0A6P4JJS7)
  N(4)-{beta-D-GlcNAc-(1->2)-alpha-D-Man-(1->3)-[beta-D-GlcNAc-(1->2)-alpha-D-Man-(1->6)]-beta-D-Man-(1->4)-beta-D-GlcNAc-(1->4)-beta-D-GlcNAc}-L-asparaginyl-[protein] + GDP-beta-L-fucose = an N(4)-{beta-D-GlcNAc-(1->2)-alpha-D-Man-(1->3)-[beta-D-GlcNAc-(1->2)-alpha-D-Man-(1->6)]-beta-D-Man-(1->4)-beta-D-GlcNAc-(1->4)-[alpha-L-Fuc-(1->6)]-beta-D-GlcNAc}-L-asparaginyl-[protein] + GDP + H(+) [RHEA:12985]
Member: UDP-N-acetylglucosamine--dolichyl-phosphate N-acetylglucosaminephosphotransferase (EC 2.7.8.15). Genes: Alg7 (A0A6P4IR98)
  a di-trans,poly-cis-dolichyl phosphate + UDP-N-acetyl-alpha-D-glucosamine = an N-acetyl-alpha-D-glucosaminyl-diphospho-di-trans,poly-cis-dolichol + UMP [RHEA:13289]
Member: xylosylprotein 4-beta-galactosyltransferase (EC 2.4.1.133). Genes: beta4GalT7 (A0A6P4HWQ8)
  3-O-(beta-D-xylosyl)-L-seryl-[protein] + UDP-alpha-D-galactose = 3-O-(beta-D-galactosyl-(1->4)-beta-D-xylosyl)-L-seryl-[protein] + UDP + H(+) [RHEA:15297]
Member: dolichyl-phosphate-mannose--protein mannosyltransferase (EC 2.4.1.109). Genes: Tmtc2 (A0A6P4IIM7), tw (A0A6P4IKU8), Tmtc3 (A0A6P4IWQ3)
  a di-trans,poly-cis-dolichyl beta-D-mannosyl phosphate + L-seryl-[protein] = 3-O-(alpha-D-mannosyl)-L-seryl-[protein] + a di-trans,poly-cis-dolichyl phosphate + H(+) [RHEA:17377]
  a di-trans,poly-cis-dolichyl beta-D-mannosyl phosphate + L-threonyl-[protein] = 3-O-(alpha-D-mannosyl)-L-threonyl-[protein] + a di-trans,poly-cis-dolichyl phosphate + H(+) [RHEA:53396]
Member: dolichyl-phosphate beta-D-mannosyltransferase (EC 2.4.1.83). Genes: Dpm1 (A0A6P4I9P7)
  a di-trans,poly-cis-dolichyl phosphate + GDP-alpha-D-mannose = a di-trans,poly-cis-dolichyl beta-D-mannosyl phosphate + GDP [RHEA:21184]
Member: dolichyl-diphosphooligosaccharide--protein glycotransferase (EC 2.4.99.18). Genes: Stt3B (A0A6P4ICL3), Stt3A (A0A6P4ID14)
  a di-trans,poly-cis-dolichyl diphosphooligosaccharide + L-asparaginyl-[protein] = N(4)-(oligosaccharide-(1->4)-N-acetyl-beta-D-glucosaminyl-(1->4)-N-acetyl-beta-D-glucosaminyl)-L-asparaginyl-[protein] + a di-trans,poly-cis-dolichyl diphosphate + H(+) [RHEA:22980]
Member: galactosylgalactosylxylosylprotein 3-beta-glucuronosyltransferase (EC 2.4.1.135). Genes: GlcAT-S (A0A6P4IR65), GlcAT-P (A0A6P4IYU7), GlcAT-I (A0A6P4J645)
  3-O-(beta-D-galactosyl-(1->3)-beta-D-galactosyl-(1->4)-beta-D-xylosyl)-L-seryl-[protein] + UDP-alpha-D-glucuronate = 3-O-(beta-D-GlcA-(1->3)-beta-D-Gal-(1->3)-beta-D-Gal-(1->4)-beta-D-Xyl)-L-seryl-[protein] + UDP + H(+) [RHEA:24168]
Member: GDP-Man:Man1GlcNAc2-PP-dolichol alpha-1,3-mannosyltransferase (EC 2.4.1.132); GDP-Man:Man2GlcNAc2-PP-dolichol alpha-1,6-mannosyltransferase (EC 2.4.1.257). Genes: Alg2 (A0A6P4J5R6)
  a beta-D-Man-(1->4)-beta-D-GlcNAc-(1->4)-alpha-D-GlcNAc-diphospho-di-trans,poly-cis-dolichol + GDP-alpha-D-mannose = an alpha-D-Man-(1->3)-beta-D-Man-(1->4)-beta-D-GlcNAc-(1->4)-alpha-D-GlcNAc-diphospho-di-trans,poly-cis-dolichol + GDP + H(+) [RHEA:29515]
  an alpha-D-Man-(1->3)-beta-D-Man-(1->4)-beta-D-GlcNAc-(1->4)-alpha-D-GlcNAc-diphospho-di-trans,poly-cis-dolichol + GDP-alpha-D-mannose = an alpha-D-Man-(1->3)-[alpha-D-Man-(1->6)]-beta-D-Man-(1->4)-beta-D-GlcNAc-(1->4)-alpha-D-GlcNAc-diphospho-di-trans,poly-cis-dolichol + GDP + H(+) [RHEA:29519]
Member: GDP-Man:Man3GlcNAc2-PP-dolichol alpha-1,2-mannosyltransferase (EC 2.4.1.131). Genes: Alg11 (A0A6P4JP66)
  an alpha-D-Man-(1->3)-[alpha-D-Man-(1->6)]-beta-D-Man-(1->4)-beta-D-GlcNAc-(1->4)-alpha-D-GlcNAc-diphospho-di-trans,poly-cis-dolichol + 2 GDP-alpha-D-mannose = an alpha-D-Man-(1->2)-alpha-D-Man-(1->2)-alpha-D-Man-(1->3)-[alpha-D-Man-(1->6)]-beta-D-Man-(1->4)-beta-D-GlcNAc-(1->4)-alpha-D-GlcNAc-diphospho-di-trans,poly-cis-dolichol + 2 GDP + 2 H(+) [RHEA:29523]
Member. Genes: LOC108072015 (A0A6P4I3Q2)
  3-O-[beta-D-Xyl-(1->4)-Rib-ol-P-Rib-ol-P-3-beta-D-GalNAc-(1->3)-beta-D-GlcNAc-(1->4)-(O-6-P-alpha-D-Man)]-Thr-[protein] + UDP-alpha-D-glucuronate = 3-O-[beta-D-GlcA-(1->3)-beta-D-Xyl-(1->4)-Rib-ol-P-Rib-ol-P-3-beta-D-GalNAc-(1->3)-beta-D-GlcNAc-(1->4)-(O-6-P-alpha-D-Man)]-Thr-[protein] + UDP + H(+) [RHEA:46860]
Member: polypeptide N-acetylgalactosaminyltransferase (EC 2.4.1.41). Genes: Pgant9 (A0A6P4I8Z4), Pgant5 (A0A6P4IB79), Pgant2 (A0A6P4JBX3)
  L-threonyl-[protein] + UDP-N-acetyl-alpha-D-galactosamine = a 3-O-[N-acetyl-alpha-D-galactosaminyl]-L-threonyl-[protein] + UDP + H(+) [RHEA:52424]
  L-seryl-[protein] + UDP-N-acetyl-alpha-D-galactosamine = a 3-O-[N-acetyl-alpha-D-galactosaminyl]-L-seryl-[protein] + UDP + H(+) [RHEA:23956]
Member: ditrans,polycis-polyprenyl diphosphate synthase [(2E,6E)-farnesyl diphosphate specific] (EC 2.5.1.87). Genes: Tango14 (A0A6P4IHC4)
  n isopentenyl diphosphate + (2E,6E)-farnesyl diphosphate = a di-trans,poly-cis-polyprenyl diphosphate + n diphosphate [RHEA:53008]
Member: dolichyl-phosphate-mannose--protein mannosyltransferase (EC 2.4.1.109). Genes: rt (A0A6P4HY97), Tmtc4 (A0A6P4IRE9)
  a di-trans,poly-cis-dolichyl beta-D-mannosyl phosphate + L-threonyl-[protein] = 3-O-(alpha-D-mannosyl)-L-threonyl-[protein] + a di-trans,poly-cis-dolichyl phosphate + H(+) [RHEA:53396]
  a di-trans,poly-cis-dolichyl beta-D-mannosyl phosphate + L-seryl-[protein] = 3-O-(alpha-D-mannosyl)-L-seryl-[protein] + a di-trans,poly-cis-dolichyl phosphate + H(+) [RHEA:17377]
Member. Genes: Uggt (A0A6P4JSF8)
  N(4)-(alpha-D-Man-(1->2)-alpha-D-Man-(1->2)-alpha-D-Man-(1->3)-[alpha-D-Man-(1->2)-alpha-D-Man-(1->3)-[alpha-D-Man-(1->2)-alpha-D-Man-(1->6)]-alpha-D-Man-(1->6)]-beta-D-Man-(1->4)-beta-D-GlcNAc-(1->4)-beta-D-GlcNAc)-L-asparaginyl-[protein] (N-glucan mannose isomer 9A1,2,3B1,2,3) + UDP-alpha-D-glucose = N(4)-(alpha-D-Glc-(1->3)-alpha-D-Man-(1->2)-alpha-D-Man-(1->2)-alpha-D-Man-(1->3)-[alpha-D-Man-(1->2)-alpha-D-Man-(1->3)-[alpha-D-Man-(1->2)-alpha-D-Man-(1->6)]-alpha-D-Man-(1->6)]-beta-D-Man-(1->4)-beta-D-GlcNAc-(1->4)-beta-D-GlcNAc)-L-asparaginyl-[protein] + UDP + H(+) [RHEA:61304]
Member: peptide-O-fucosyltransferase (EC 2.4.1.221). Genes: O-fut1 (A0A6P4HUW2)
  L-threonyl-[protein] + GDP-beta-L-fucose = 3-O-(alpha-L-fucosyl)-L-threonyl-[protein] + GDP + H(+) [RHEA:70491]
  L-seryl-[protein] + GDP-beta-L-fucose = 3-O-(alpha-L-fucosyl)-L-seryl-[protein] + GDP + H(+) [RHEA:63644]
Member: polyprenal reductase (EC 1.3.1.94). Genes: LOC108079625 (A0A6P4J4Q3)
  a di-trans,poly-cis-dolichal + NADP(+) = a di-trans,poly-cis-polyprenal + NADPH + H(+) [RHEA:80727]
Other members. Genes: LOC108071485 (A0A6P4HPF6), FucTA (A0A6P4HU36), OstDelta (A0A6P4HW36), FucTC (A0A6P4HZ58), Dpm2 (A0A6P4HZL6), Pgant6 (A0A6P4I1T0), beta4GalNAcTB (A0A6P4I267), beta4GalNAcTA (A0A6P4I2M9), LOC108071483 (A0A6P4I558), Ost48 (A0A6P4I5Y8), LOC108075777 (A0A6P4I6P4), gny (A0A6P4IAJ1), Alg9 (A0A6P4ID90), Dpm3 (A0A6P4IF25), Pgant1 (A0A6P4IG04), Dad1 (A0A6P4II80), LOC108075796 (A0A6P4IJX4), LOC108075829 (A0A6P4IK10), LOC108079566 (A0A6P4IK72), xit (A0A6P4IQ22), LOC108080888 (A0A6P4IS12), LOC108077177 (A0A6P4ITZ3), Pgant35A (A0A6P4IV41), LOC108079029 (A0A6P4IZM5), LOC108078526 (A0A6P4J072), LOC108079564 (A0A6P4J1W1), Pgant3 (A0A6P4JAB5), FucTB (A0A6P4JDM7), Pgant8 (A0A6P4JGX6), C1GalTA (A0A6P4JH09), Pgant7 (A0A6P4JH39)
